Organism: Syntrophobacter fumaroxidans MPOB. Proteins placed by automatic annotation (unreviewed entries).

Sub-pathway: L-histidine from 5-phospho-alpha-D-ribose 1-diphosphate
Step 1 of 9: ATP phosphoribosyltransferase (EC 2.4.2.17). Genes: hisG (Sfum_4055, A0LQL9)
  1-(5-phospho-beta-D-ribosyl)-ATP + diphosphate = 5-phospho-alpha-D-ribose 1-diphosphate + ATP [RHEA:18473]
Step 5 of 9: imidazole glycerol-phosphate synthase (EC 4.3.2.10). Genes: Sfum_3692 (A0LPL0)
  5-[(5-phospho-1-deoxy-D-ribulos-1-ylimino)methylamino]-1-(5-phospho-beta-D-ribosyl)imidazole-4-carboxamide + L-glutamine = D-erythro-1-(imidazol-4-yl)glycerol 3-phosphate + 5-amino-1-(5-phospho-beta-D-ribosyl)imidazole-4-carboxamide + L-glutamate + H(+) [RHEA:24793]
Step 5 of 9: imidazole glycerol-phosphate synthase (EC 4.3.2.10); glutaminase (EC 3.5.1.2). Genes: hisH (Sfum_0484, A0LFI2)
  5-[(5-phospho-1-deoxy-D-ribulos-1-ylimino)methylamino]-1-(5-phospho-beta-D-ribosyl)imidazole-4-carboxamide + L-glutamine = D-erythro-1-(imidazol-4-yl)glycerol 3-phosphate + 5-amino-1-(5-phospho-beta-D-ribosyl)imidazole-4-carboxamide + L-glutamate + H(+) [RHEA:24793]
  L-glutamine + H2O = L-glutamate + NH4(+) [RHEA:15889]
Step 7 of 9: histidinol-phosphate transaminase (EC 2.6.1.9). Genes: hisC (Sfum_2015, A0LJU6), hisC (Sfum_2116, A0LK47)
  L-histidinol phosphate + 2-oxoglutarate = 3-(imidazol-4-yl)-2-oxopropyl phosphate + L-glutamate [RHEA:23744]
Step 9 of 9: histidinol dehydrogenase (EC 1.1.1.23). Genes: hisD (Sfum_3299, A0LNH0)
  L-histidinol + 2 NAD(+) + H2O = L-histidine + 2 NADH + 3 H(+) [RHEA:20641]

Pathway: L-histidine biosynthesis (amino-acid biosynthesis) in Syntrophobacter fumaroxidans MPOB.
